Biotin biosynthesis in Actinomadura decatromicini

Class: Cofactor biosynthesis. Proteins placed by automatic annotation (unreviewed entries).

Sub-pathway: 7,8-diaminononanoate from 8-amino-7-oxononanoate (SAM route)
Step 1 of 1: adenosylmethionine--8-amino-7-oxononanoate transaminase (EC 2.6.1.62). Genes: bioA (FXF68_09105, A0A5D3FR09)
  (8S)-8-amino-7-oxononanoate + S-adenosyl-L-methionine = S-adenosyl-4-methylsulfanyl-2-oxobutanoate + (7R,8S)-7,8-diammoniononanoate [RHEA:16861]

Sub-pathway: biotin from 7,8-diaminononanoate
Step 1 of 2: dethiobiotin synthase (EC 6.3.3.3). Genes: bioD (FXF68_14345, A0A5D3FLK5)
  (7R,8S)-7,8-diammoniononanoate + CO2 + ATP = (4R,5S)-dethiobiotin + ADP + phosphate + 3 H(+) [RHEA:15805]
Step 2 of 2: biotin synthase (EC 2.8.1.6). Genes: bioB (FXF68_14340, A0A5D3FLA1)
  (4R,5S)-dethiobiotin + (sulfur carrier)-SH + 2 reduced [2Fe-2S]-[ferredoxin] + 2 S-adenosyl-L-methionine = (sulfur carrier)-H + biotin + 2 5'-deoxyadenosine + 2 L-methionine + 2 oxidized [2Fe-2S]-[ferredoxin] [RHEA:22060]
